A KEGG organism pathway
Organism: Magnetospirillum sp. XM-1 (Prokaryotes > Bacteria > Alphaproteobacteria > Magnetospirillum)
Genes are placed on KEGG's reference pathway by orthology. The organism may not use every step.

Reaction sequence 1:
1. Propanoyl-CoA => (S)-Methylmalonyl-CoA. ATP + Propanoyl-CoA + HCO3- <=> ADP + Orthophosphate + (S)-Methylmalonyl-CoA (R01859, EC 6.4.1.3). Catalysed by propionyl-CoA carboxylase alpha subunit: Pcca (XM1_0379); propionyl-CoA carboxylase beta subunit: XM1_0378.
2. (S)-Methylmalonyl-CoA <=> (R)-Methylmalonyl-CoA. (R)-Methylmalonyl-CoA <=> (S)-Methylmalonyl-CoA (R02765, EC 5.1.99.1). Catalysed by methylmalonyl-CoA/ethylmalonyl-CoA epimerase: XM1_3385.
3. (R)-Methylmalonyl-CoA <=> Succinyl-CoA (R00833, EC 5.4.99.2). Catalysed by methylmalonyl-CoA mutase: mutB (XM1_0381); methylmalonyl-CoA mutase, N-terminal domain: yliK (XM1_2481); methylmalonyl-CoA mutase, C-terminal domain: yliK (XM1_2482).

Reaction sequence 2 (genes listed for only part of it):
1. L-Leucine <=> 4-Methyl-2-oxopentanoate. L-Leucine + 2-Oxoglutarate <=> 4-Methyl-2-oxopentanoate + L-Glutamate (R01090, EC 2.6.1.42). Catalysed by branched-chain amino acid aminotransferase: ilvE (XM1_0121).
2. 4-Methyl-2-oxopentanoate + Enzyme N6-(lipoyl)lysine => [Dihydrolipoyllysine-residue (2-methylpropanoyl)transferase] S-(3-methylbutanoyl)dihydrolipoyllysine. 4-Methyl-2-oxopentanoate + Thiamin diphosphate <=> 3-Methyl-1-hydroxybutyl-ThPP + CO2 (R07601, EC 1.2.4.4). Catalysed by 2-oxoisovalerate dehydrogenase E1 component: XM1_2654. Then: 3-Methyl-1-hydroxybutyl-ThPP + Enzyme N6-(lipoyl)lysine <=> [Dihydrolipoyllysine-residue (2-methylpropanoyl)transferase] S-(3-methylbutanoyl)dihydrolipoyllysine + Thiamin diphosphate (R07602, EC 1.2.4.4). Catalysed by 2-oxoisovalerate dehydrogenase E1 component: XM1_2654.
3. [Dihydrolipoyllysine-residue (2-methylpropanoyl)transferase] S-(3-methylbutanoyl)dihydrolipoyllysine => 3-Methylbutanoyl-CoA + Enzyme N6-(dihydrolipoyl)lysine. Reaction R04097. No gene is listed for this step.
4. Enzyme N6-(dihydrolipoyl)lysine => Enzyme N6-(lipoyl)lysine. Enzyme N6-(dihydrolipoyl)lysine + NAD+ <=> Enzyme N6-(lipoyl)lysine + NADH + H+ (R07618, EC 1.8.1.4). Catalysed by dihydrolipoyl dehydrogenase: lpd (XM1_1387), lpdV (XM1_3332).
5. From the product of step 3: 3-Methylbutanoyl-CoA => 3-Methylcrotonyl-CoA. 3-Methylbutanoyl-CoA + FAD <=> 3-Methylcrotonyl-CoA + FADH2 (R04095, EC 1.3.8.4, 1.3.8.7). Catalysed by acyl-CoA dehydrogenase: XM1_2283, XM1_2277, XM1_3398; isovaleryl-CoA dehydrogenase: ivd (XM1_4761).
6. 3-Methylcrotonyl-CoA => 3-Methylglutaconyl-CoA. ATP + 3-Methylcrotonyl-CoA + HCO3- <=> ADP + Orthophosphate + 3-Methylglutaconyl-CoA (R04138, EC 6.4.1.4). Catalysed by 3-methylcrotonyl-CoA carboxylase alpha subunit: XM1_4765; 3-methylcrotonyl-CoA carboxylase beta subunit: XM1_4763.
7. 3-Methylglutaconyl-CoA <=> (S)-3-Hydroxy-3-methylglutaryl-CoA. (S)-3-Hydroxy-3-methylglutaryl-CoA <=> 3-Methylglutaconyl-CoA + H2O (R02085, EC 4.2.1.18). Catalysed by methylglutaconyl-CoA hydratase: XM1_2265, caiD (XM1_4685), XM1_4764.
8. (S)-3-Hydroxy-3-methylglutaryl-CoA => Acetoacetate. (S)-3-Hydroxy-3-methylglutaryl-CoA <=> Acetyl-CoA + Acetoacetate (R01360, EC 4.1.3.4). Catalysed by hydroxymethylglutaryl-CoA lyase: HMGCL (XM1_2269), XM1_4766.

Further reactions:
- 3-Methyl-2-oxobutanoic acid + Thiamin diphosphate => 2-Methyl-1-hydroxypropyl-ThPP. 3-Methyl-2-oxobutanoic acid + Thiamin diphosphate <=> 2-Methyl-1-hydroxypropyl-ThPP + CO2 (R07599, EC 1.2.4.4). Catalysed by 2-oxoisovalerate dehydrogenase E1 component: XM1_2654.
- 2-Methyl-1-hydroxypropyl-ThPP + Enzyme N6-(lipoyl)lysine <=> [Dihydrolipoyllysine-residue (2-methylpropanoyl)transferase] S-(2-methylpropanoyl)dihydrolipoyllysine + Thiamin diphosphate (R07600, EC 1.2.4.4). Catalysed by 2-oxoisovalerate dehydrogenase E1 component: XM1_2654.
- (S)-3-Methyl-2-oxopentanoic acid + Thiamin diphosphate => 2-Methyl-1-hydroxybutyl-ThPP. (S)-3-Methyl-2-oxopentanoic acid + Thiamin diphosphate <=> 2-Methyl-1-hydroxybutyl-ThPP + CO2 (R07603, EC 1.2.4.4). Catalysed by 2-oxoisovalerate dehydrogenase E1 component: XM1_2654.
- Enzyme N6-(lipoyl)lysine + 2-Methyl-1-hydroxybutyl-ThPP => [Dihydrolipoyllysine-residue (2-methylpropanoyl)transferase] S-(2-methylbutanoyl)dihydrolipoyllysine + Thiamin diphosphate. 2-Methyl-1-hydroxybutyl-ThPP + Enzyme N6-(lipoyl)lysine <=> [Dihydrolipoyllysine-residue (2-methylpropanoyl)transferase] S-(2-methylbutanoyl)dihydrolipoyllysine + Thiamin diphosphate (R07604, EC 1.2.4.4). Catalysed by 2-oxoisovalerate dehydrogenase E1 component: XM1_2654.
- (S)-2-Methylbutanoyl-CoA => 2-Methylbut-2-enoyl-CoA. (S)-2-Methylbutanoyl-CoA + Acceptor <=> 2-Methylbut-2-enoyl-CoA + Reduced acceptor (R03172, EC 1.3.8.1, 1.3.8.7). Catalysed by butyryl-CoA dehydrogenase: mmgC (XM1_1678); acyl-CoA dehydrogenase: XM1_2283, XM1_2277, XM1_3398.
- 2-Methylbut-2-enoyl-CoA => (2S,3S)-3-Hydroxy-2-methylbutanoyl-CoA. (2S,3S)-3-Hydroxy-2-methylbutanoyl-CoA <=> 2-Methylbut-2-enoyl-CoA + H2O (R04204, EC 4.2.1.17). Catalysed by enoyl-CoA hydratase: XM1_4791, paaF (XM1_3407), paaF (XM1_2268).
- 2-Methylacetoacetyl-CoA => Propanoyl-CoA + Acetyl-CoA. Propanoyl-CoA + Acetyl-CoA <=> CoA + 2-Methylacetoacetyl-CoA (R00927, EC 2.3.1.16). Catalysed by acetyl-CoA acyltransferase: XM1_3884.
- Acetyl-CoA <=> Acetoacetyl-CoA. 2 Acetyl-CoA <=> CoA + Acetoacetyl-CoA (R00238, EC 2.3.1.16, 2.3.1.9). Catalysed by acetyl-CoA C-acetyltransferase: phbA (XM1_4431), atoB (XM1_1679), XM1_2487; acetyl-CoA acyltransferase: XM1_3884.
- 2-Methylpropanoyl-CoA => 2-Methylprop-2-enoyl-CoA. 2-Methylpropanoyl-CoA + Acceptor <=> 2-Methylprop-2-enoyl-CoA + Reduced acceptor (R02661, EC 1.3.8.1, 1.3.8.7). Catalysed by butyryl-CoA dehydrogenase: mmgC; acyl-CoA dehydrogenase: XM1_2283, XM1_2277, XM1_3398.
- 2-Methylprop-2-enoyl-CoA => (S)-3-Hydroxyisobutyryl-CoA. 2-Methylprop-2-enoyl-CoA + H2O <=> (S)-3-Hydroxyisobutyryl-CoA (R04224, EC 4.2.1.17). Catalysed by enoyl-CoA hydratase: XM1_4791, paaF.
- (S)-3-Hydroxyisobutyrate <=> (S)-Methylmalonate semialdehyde. (S)-3-Hydroxyisobutyrate + NAD+ <=> (S)-Methylmalonate semialdehyde + NADH + H+ (R05066, EC 1.1.1.31). Catalysed by 3-hydroxyisobutyrate dehydrogenase: mmsB (XM1_1688).
- (S)-Methylmalonate semialdehyde => Methylmalonate. (S)-Methylmalonate semialdehyde + NAD+ + H2O <=> Methylmalonate + NADH + H+ (R03869, EC 1.2.1.3). Catalysed by aldehyde dehydrogenase (NAD+): betB (XM1_3403), XM1_1680.
- Methylmalonate => (R)-Methylmalonyl-CoA. Methylmalonate + CoA + ATP <=> (R)-Methylmalonyl-CoA + AMP + Diphosphate (R03383, EC 6.2.1.-). Catalysed by malonyl-CoA/methylmalonyl-CoA synthetase: XM1_1691.
- 3-Methylcrotonyl-CoA <=> 3-Hydroxyisovaleryl-CoA. 3-Hydroxyisovaleryl-CoA <=> 3-Methylcrotonyl-CoA + H2O (R04137, EC 4.2.1.17). Catalysed by enoyl-CoA hydratase: XM1_4791, paaF.
- Acetoacetate <=> Acetoacetyl-CoA. Succinyl-CoA + Acetoacetate <=> Succinate + Acetoacetyl-CoA (R00410, EC 2.8.3.5). Catalysed by 3-oxoacid CoA-transferase subunit A: atoD (XM1_2282); 3-oxoacid CoA-transferase subunit B: atoA (XM1_2281).
- Acetoacetate => Acetoacetyl-CoA. ATP + Acetoacetate + CoA <=> AMP + Diphosphate + Acetoacetyl-CoA (R01357, EC 6.2.1.16). Catalysed by acetoacetyl-CoA synthetase: acsA (XM1_0240).
- L-Valine <=> 3-Methyl-2-oxobutanoic acid. L-Valine + 2-Oxoglutarate <=> 3-Methyl-2-oxobutanoic acid + L-Glutamate (R01214, EC 2.6.1.42). Catalysed by branched-chain amino acid aminotransferase: ilvE.
- L-Isoleucine <=> (S)-3-Methyl-2-oxopentanoic acid. L-Isoleucine + 2-Oxoglutarate <=> (S)-3-Methyl-2-oxopentanoic acid + L-Glutamate (R02199, EC 2.6.1.42). Catalysed by branched-chain amino acid aminotransferase: ilvE.

Name of this pathway: Valine, leucine and isoleucine degradation - Magnetospirillum sp. XM-1
KEGG pathway magx00280
Class: Metabolism > Amino acid metabolism

Modules complete in this genome:
- Propanoyl-CoA metabolism, propanoyl-CoA => succinyl-CoA (M00741)
